A KEGG organism pathway
Organism: Chitinophaga caeni (Prokaryotes > Bacteria > Bacteroidota > Chitinophaga)
The steps and any description are KEGG's general ones. This genome's genes are matched to them by orthology.

## Reaction sequence 1
1. L-Ornithine <=> L-Glutamate 5-semialdehyde. L-Ornithine + 2-Oxoglutarate <=> L-Glutamate 5-semialdehyde + L-Glutamate (R00667, EC 2.6.1.13). Catalysed by ornithine--oxo-acid transaminase: rocD (COR50_16525).
2. L-Glutamate 5-semialdehyde <=> (S)-1-Pyrroline-5-carboxylate. L-Glutamate 5-semialdehyde <=> (S)-1-Pyrroline-5-carboxylate + H2O (R03314). Non-enzymatic.
3. (S)-1-Pyrroline-5-carboxylate <=> L-Proline. L-Proline + NAD+ <=> (S)-1-Pyrroline-5-carboxylate + NADH + H+ (R01248, EC 1.5.1.2). Catalysed by pyrroline-5-carboxylate reductase: proC (COR50_04570). Alternatively: L-Proline + NADP+ <=> (S)-1-Pyrroline-5-carboxylate + NADPH + H+ (R01251, EC 1.5.1.2). Catalysed by pyrroline-5-carboxylate reductase: proC.
4. L-Proline => (S)-1-Pyrroline-5-carboxylate. L-Proline + Quinone <=> (S)-1-Pyrroline-5-carboxylate + Hydroquinone (R01253, EC 1.5.5.2). Catalysed by proline dehydrogenase: COR50_12655, COR50_13760.

## Reaction sequence 2 (genes listed for only part of it)
1. L-Arginine => Agmatine. L-Arginine <=> Agmatine + CO2 (R00566, EC 4.1.1.19). Catalysed by arginine decarboxylase: COR50_12325.
2. Agmatine => Putrescine. Agmatine + H2O <=> Putrescine + Urea (R01157, EC 3.5.3.11). Catalysed by agmatinase: COR50_15660.
3. New starting compound: S-Adenosyl-L-methionine => S-Adenosylmethioninamine. Reaction R00178. No gene is listed for this step.
4. S-Adenosylmethioninamine + Putrescine => Spermidine. Reaction R01920. No gene is listed for this step.

## Further reactions
* N4-Acetylaminobutanal => 4-Acetamidobutanoate. N4-Acetylaminobutanal + NAD+ + H2O <=> 4-Acetamidobutanoate + NADH + H+ (R05050, EC 1.2.1.3). Catalysed by aldehyde dehydrogenase (NAD+): COR50_06555.
* L-Glutamate 5-semialdehyde => L-Glutamate. L-Glutamate 5-semialdehyde + NADP+ + H2O <=> L-Glutamate + NADPH + H+ (R13148, EC 1.2.1.88). Catalysed by 1-pyrroline-5-carboxylate dehydrogenase: pruA (COR50_16295).
* L-Arginine => L-Ornithine. L-Arginine + H2O <=> L-Ornithine + Urea (R00551, EC 3.5.3.1). Catalysed by arginase: COR50_12010.
* 4-Aminobutyraldehyde => 4-Aminobutanoate. 4-Aminobutyraldehyde + NADP+ + H2O <=> 4-Aminobutanoate + NADPH + H+ (R01986, EC 1.2.1.3). Catalysed by aldehyde dehydrogenase (NAD+): COR50_06555.
* 4-Aminobutyraldehyde => 4-Aminobutanoate. 4-Aminobutyraldehyde + NAD+ + H2O <=> 4-Aminobutanoate + NADH + H+ (R02549, EC 1.2.1.3). Catalysed by aldehyde dehydrogenase (NAD+): COR50_06555.
* L-Glutamate 5-semialdehyde => L-Glutamate. L-Glutamate 5-semialdehyde + NAD+ + H2O <=> L-Glutamate + NADH + H+ (R00245, EC 1.2.1.88). Catalysed by 1-pyrroline-5-carboxylate dehydrogenase: pruA.
* (S)-1-Pyrroline-5-carboxylate => L-Glutamate. (S)-1-Pyrroline-5-carboxylate + NAD+ + 2 H2O <=> L-Glutamate + NADH + H+ (R00707, EC 1.2.1.88). Catalysed by 1-pyrroline-5-carboxylate dehydrogenase: pruA.
* L-1-Pyrroline-3-hydroxy-5-carboxylate => Hydroxyproline. Hydroxyproline + NAD+ <=> L-1-Pyrroline-3-hydroxy-5-carboxylate + NADH + H+ (R03291, EC 1.5.1.2). Catalysed by pyrroline-5-carboxylate reductase: proC.
* L-1-Pyrroline-3-hydroxy-5-carboxylate => Hydroxyproline. Hydroxyproline + NADP+ <=> L-1-Pyrroline-3-hydroxy-5-carboxylate + NADPH + H+ (R03293, EC 1.5.1.2). Catalysed by pyrroline-5-carboxylate reductase: proC.
* L-4-Hydroxyglutamate semialdehyde => L-erythro-4-Hydroxyglutamate. L-erythro-4-Hydroxyglutamate + NADH + H+ <=> L-4-Hydroxyglutamate semialdehyde + NAD+ + H2O (R05051, EC 1.2.1.88). Catalysed by 1-pyrroline-5-carboxylate dehydrogenase: pruA.
* L-erythro-4-Hydroxyglutamate => (4R)-4-Hydroxy-2-oxoglutarate. L-erythro-4-Hydroxyglutamate + 2-Oxoglutarate <=> (4R)-4-Hydroxy-2-oxoglutarate + L-Glutamate (R05052, EC 2.6.1.1). Catalysed by aspartate aminotransferase: COR50_04725, COR50_09875, COR50_12190.
* L-1-Pyrroline-3-hydroxy-5-carboxylate => L-erythro-4-Hydroxyglutamate. L-1-Pyrroline-3-hydroxy-5-carboxylate + NAD+ + 2 H2O <=> L-erythro-4-Hydroxyglutamate + NADH + H+ (R04444, EC 1.2.1.88). Catalysed by 1-pyrroline-5-carboxylate dehydrogenase: pruA.
* L-1-Pyrroline-3-hydroxy-5-carboxylate => L-erythro-4-Hydroxyglutamate. L-1-Pyrroline-3-hydroxy-5-carboxylate + NADP+ + 2 H2O <=> L-erythro-4-Hydroxyglutamate + NADPH + H+ (R04445, EC 1.2.1.88). Catalysed by 1-pyrroline-5-carboxylate dehydrogenase: pruA.
* Peptide => L-Proline. Peptide + H2O <=> L-Proline + Peptide (R00135, EC 3.4.11.5). Catalysed by proline iminopeptidase: COR50_19545, COR50_20465.

Name of this pathway: Arginine and proline metabolism - Chitinophaga caeni
KEGG pathway cbae00330
Class: Metabolism > Amino acid metabolism

## Modules complete in this genome
* Proline degradation, proline => glutamate (M00970)
* Proline metabolism (M00972)
